A KEGG organism pathway
Organism: Ochotona princeps (American pika) (Eukaryotes > Animals > Mammals > Lagomorpha)
Genes are placed on KEGG's reference pathway by orthology. The organism may not use every step.

Interactions and regulation (reference wiring, genes placed by orthology)
Key: -> activation, -| inhibition, => induced expression, =| repressed expression, --- binding, -+- dissociation, ..> indirect effect, -/- lost interaction, ... state change.
PLCG1/PLCG2 -> D-myo-Inositol 1,4,5-trisphosphate; Diacylglycerol
Diacylglycerol -> PRKCA/PRKCB/PRKCG
PRKCA/PRKCB/PRKCG -> ELK1
Calcium cation -> PRKCA/PRKCB/PRKCG
RB1 -/- E2F1/E2F2/E2F3
IGF2 -> IGF1R
IGF1R -> SHC1 group (SHC1, SHC2, SHC3, SHC4); PIK3CA group (PIK3CA, PIK3CB, PIK3CD, PIK3R1, PIK3R3, PIK3R2)
SHC1 group -> GRB2
GRB2 -> SOS2/SOS1
SOS2/SOS1 -> HRAS/KRAS/NRAS
HRAS/KRAS/NRAS -> ARAF/BRAF/RAF1
ARAF/BRAF/RAF1 -> MAP2K1/MAP2K2/105942099 [MAP2K2] (phosphorylation)
MAP2K1/MAP2K2/105942099 [MAP2K2] -> MAPK3/101525427 [ERK] (phosphorylation)
PIK3CA group -> Phosphatidylinositol-3,4,5-trisphosphate
Phosphatidylinositol-3,4,5-trisphosphate -> AKT1/AKT3/AKT2
AKT1/AKT3/AKT2 -> MTOR (indirect effect)
AKT1/AKT3/AKT2 -| BAD
BAD -| BCL2L1
MTOR -> RPS6KB2/RPS6KB1
TERT -> DNA
PTEN -/- Phosphatidylinositol-3,4,5-trisphosphate
TP53 -/- CDKN1A; GADD45B/GADD45A/GADD45G; BAX; BAK1; DDB2; POLK
101531644 [CDKN2A] -/- the complex of CDK4/CDK6 + CCND1
the complex of CDK4/CDK6 + CCND1 phosphorylates RB1
RB1 -+- E2F1/E2F2/E2F3
TGFB1 group (TGFB1, TGFB2, TGFB3, 101529904 [TGFB1]) -> the complex of TGFBR1 + TGFBR2
the complex of TGFBR1 + TGFBR2 -/- SMAD2/SMAD3
SMAD2/SMAD3 --- SMAD4
WNT1 group (WNT1, WNT2, WNT2B, WNT3, WNT3A, WNT4, WNT5A, WNT5B, WNT6, WNT7A, WNT7B, WNT8B, WNT8A, WNT9B, WNT9A, WNT10A, WNT10B, WNT11, WNT16) -> the complex of LRP5/LRP6 + FZD7 group (FZD7, FZD1, FZD2, FZD3, FZD4, FZD8, FZD5, FZD6, FZD9, FZD10)
FZD7 group -> DVL2/DVL1/DVL3
DVL2/DVL1/DVL3 --- FRAT1
DVL2/DVL1/DVL3 -| GSK3B
Superoxide -| KEAP1
KEAP1 -| NFE2L2
Acrolein -| KEAP1
Hydroperoxyl radical -| KEAP1
4-Hydroxynonenal -| KEAP1
the complex of AXIN1/AXIN2 + APC2/APC + GSK3B -| the complex of CSNK1A1 group (CSNK1A1, 101516511 [CSNK1A], 101516751 [CSNK1A], 101519529 [CSNK1A], 101519787 [CSNK1A], 101520021 [CSNK1A], 101522229 [CSNK1A], 101530428 [CSNK1A], 101530782 [CSNK1A], 101532141 [CSNK1A], 101534687 [CSNK1A], 101535269 [CSNK1A]) + CTNNB1 (phosphorylation)
Hydrogen peroxide -| KEAP1
Nitric oxide -| KEAP1
CTNNB1 -> TCF7 group (TCF7, TCF7L1, TCF7L2, LEF1)
TCF7 group => MYC; CCND1
Hydroxyl radical -| KEAP1
NFE2L2 => HMOX1; NQO1; MGST2 group (MGST2, GSTM3, MGST3, GSTM4, MGST1, GSTO1, GSTP1, 101520678 [GST], 101522940 [GST], 101523672 [GST], 101531328 [GST], 101531527 [GST], 101531637 [GST], 101531717 [GST], 101531866 [GST], 101531950 [GST], 101532277 [GST], 101532518 [GST], 101532588 [GST], 101533070 [GST], 101534648 [GST], 105941642 [GST]); TXNRD3/TXNRD2/TXNRD1
HGF -> MET
MET -> GRB2; GAB1
GAB1 -> PIK3CA group
AKT1/AKT3/AKT2 -| BAD (phosphorylation)
the complex of ARID1A/ARID1B + ACTG1/ACTB + PHF10/DPF1/DPF3 + ACTL6A/ACTL6B + SMARCD1/SMARCD2/SMARCD3 + SMARCE1 --- the complex of SMARCB1 + SMARCC2/SMARCC1 + SMARCA4/SMARCA2
the complex of SMARCB1 + SMARCC2/SMARCC1 + SMARCA4/SMARCA2 --- the complex of ARID2 + PBRM1 + SMARCE1 + BRD7 + ACTG1/ACTB + ACTL6A/ACTL6B + SMARCD1/SMARCD2/SMARCD3 + PHF10/DPF1/DPF3

Genes
SMARCA4 (101516138): transcription activator BRG1 [K11647; EC 5.6.2.-]
BAK1 (101516199): bcl-2 homologous antagonist/killer [K14021]
APC2 (101516222): adenomatous polyposis coli protein 2 [K02085]
GADD45B (101516300): growth arrest and DNA damage-inducible protein GADD45 beta [K04402]
TERT (101516388): telomerase reverse transcriptase [K11126; EC 2.7.7.49]
DVL2 (101516456): segment polarity protein dishevelled homolog DVL-2 isoform X1 [K02353]
DPF1 (101516458): zinc finger protein neuro-d4 isoform X3 [K22198]
101516511: casein kinase I-like [K08957; EC 2.7.11.1]
TGFB2 (101516556): transforming growth factor beta-2 proprotein isoform X1 [K13376]
HMOX1 (101516673): heme oxygenase 1 [K00510; EC 1.14.14.18]
101516751: casein kinase I-like [K08957; EC 2.7.11.1]
MGST2 (101516998): microsomal glutathione S-transferase 2 [K00799; EC 2.5.1.18]
LRP5 (101517031): low-density lipoprotein receptor-related protein 5 [K03068]
LRP6 (101517587): low-density lipoprotein receptor-related protein 6 [K03068]
RB1 (101517612): retinoblastoma-associated protein [K06618]
NQO1 (101517642): NAD(P)H dehydrogenase [quinone] 1 [K00355; EC 1.6.5.2]
BAX (101517703): apoptosis regulator BAX [K02159]
FZD8 (101517741): frizzled-8 [K02375]
SMARCD1 (101517872): SWI/SNF-related matrix-associated actin-dependent regulator of chromatin subfamily D member 1 [K11650]
PIK3R1 (101517982): phosphatidylinositol 3-kinase regulatory subunit alpha isoform X1 [K02649]
ARID1A (101518008): AT-rich interactive domain-containing protein 1A isoform X1 [K11653]
ACTG1 (101518086): actin, cytoplasmic 2 [K05692]
BCL2L1 (101518143): bcl-2-like protein 1 [K04570]
WNT10A (101518185): protein Wnt-10a [K01357]
CSNK1A1 (101518228): casein kinase I isoform X1 [K08957; EC 2.7.11.1]
FZD4 (101518239): frizzled-4 [K02354]
ACTL6A (101518318): actin-like protein 6A isoform X1 [K11340]
WNT6 (101518428): protein Wnt-6 [K00445]
AKT1 (101519021): RAC-alpha serine/threonine-protein kinase [K04456; EC 2.7.11.1]
GADD45A (101519285): growth arrest and DNA damage-inducible protein GADD45 alpha isoform X1 [K04402]
SMARCC2 (101519290): SWI/SNF complex subunit SMARCC2 [K11649]
PIK3CA (101519449): phosphatidylinositol 4,5-bisphosphate 3-kinase catalytic subunit alpha isoform [K00922; EC 2.7.1.153]
WNT9B (101519468): protein Wnt-9b [K01064]
FZD9 (101519524): frizzled-9 [K02842]
101519529: casein kinase I-like [K08957; EC 2.7.11.1]
WNT2 (101519545): protein Wnt-2 [K00182]
BRD7 (101519678): bromodomain-containing protein 7 [K11723]
WNT3 (101519718): proto-oncogene Wnt-3 [K00312]
101519787: casein kinase I-like [K08957; EC 2.7.11.1]
FZD7 (101519819): frizzled-7 [K02432]
101520021: casein kinase I-like [K08957; EC 2.7.11.1]
FRAT1 (101520075): proto-oncogene FRAT1 [K03069]
PLCG1 (101520175): 1-phosphatidylinositol 4,5-bisphosphate phosphodiesterase gamma-1 isoform X1 [K01116; EC 3.1.4.11]
FZD10 (101520287): frizzled-10 [K02842]
FZD2 (101520542): frizzled-2 [K02235]
101520678: glutathione S-transferase alpha I-like [K00799; EC 2.5.1.18]
TXNRD3 (101520978): thioredoxin reductase 3 [K22182; EC 1.8.1.9]
TCF7L2 (101521047): transcription factor 7-like 2 isoform X4 [K04491]
PBRM1 (101521214): protein polybromo-1 isoform X1 [K11757]
TXNRD2 (101521251): thioredoxin reductase 2, mitochondrial isoform X1 [K22182; EC 1.8.1.9]
KEAP1 (101521346): kelch-like ECH-associated protein 1 [K10456]
WNT16 (101521646): protein Wnt-16 [K01558]
GADD45G (101521693): growth arrest and DNA damage-inducible protein GADD45 gamma [K04402]
SHC2 (101522080): SHC-transforming protein 2 [K17447]
101522229: casein kinase I-like [K08957; EC 2.7.11.1]
MYC (101522285): myc proto-oncogene protein [K04377]
SHC3 (101522287): SHC-transforming protein 3 [K17448]
TCF7L1 (101522406): transcription factor 7-like 1 [K04490]
CDKN1A (101522490): cyclin-dependent kinase inhibitor 1 [K06625]
NFE2L2 (101522597): nuclear factor erythroid 2-related factor 2 isoform X1 [K05638]
AXIN2 (101522655): axin-2 isoform X1 [K04385]
DVL1 (101522688): segment polarity protein dishevelled homolog DVL-1 [K02353]
GSTM3 (101522707): glutathione S-transferase Mu 3 isoform X2 [K00799; EC 2.5.1.18]
101522940: glutathione S-transferase Mu 2 isoform X2 [K00799; EC 2.5.1.18]
PHF10 (101523395): PHD finger protein 10 isoform X2 [K22197]
PRKCB (101523439): protein kinase C beta type isoform X1 [K19662; EC 2.7.11.13]
PRKCA (101523549): protein kinase C alpha type [K02677; EC 2.7.11.13]
101523672: glutathione S-transferase Mu 2-like isoform X4 [K00799; EC 2.5.1.18]
MGST3 (101524017): microsomal glutathione S-transferase 3 [K00799; EC 2.5.1.18]
FZD6 (101524151): frizzled-6 [K02376]
TXNRD1 (101524181): thioredoxin reductase 1, cytoplasmic [K22182; EC 1.8.1.9]
GSTM4 (101524307): glutathione S-transferase Mu 1 isoform X3 [K00799; EC 2.5.1.18]
NRAS (101524465): GTPase NRas [K07828]
ACTB (101525072): actin, cytoplasmic 1 [K05692]
TGFB3 (101525102): transforming growth factor beta-3 proprotein [K13377]
LEF1 (101525298): lymphoid enhancer-binding factor 1 isoform X3 [K04492]
SOS2 (101525349): son of sevenless homolog 2 isoform X1 [K03099]
MTOR (101525384): serine/threonine-protein kinase mTOR [K07203; EC 2.7.11.1]
WNT7A (101525411): protein Wnt-7a isoform X1 [K00572]
101525427: mitogen-activated protein kinase 1 [K04371; EC 2.7.11.24]
ARID2 (101525472): AT-rich interactive domain-containing protein 2 [K11765]
SMAD4 (101525575): mothers against decapentaplegic homolog 4 isoform X1 [K04501]
AKT3 (101525801): RAC-gamma serine/threonine-protein kinase isoform X1 [K04456; EC 2.7.11.1]
RPS6KB2 (101526118): ribosomal protein S6 kinase beta-2 [K04688; EC 2.7.11.1]
WNT5A (101526139): protein Wnt-5a [K00444]
BRAF (101526188): serine/threonine-protein kinase B-raf isoform X2 [K04365; EC 2.7.11.1]
APC (101526321): adenomatous polyposis coli protein [K02085]
SMARCA2 (101526342): probable global transcription activator SNF2L2 isoform X1 [K11647; EC 5.6.2.-]
PLCG2 (101526399): 1-phosphatidylinositol 4,5-bisphosphate phosphodiesterase gamma-2 [K05859; EC 3.1.4.11]
WNT1 (101526533): proto-oncogene Wnt-1 [K03209]
TCF7 (101526730): transcription factor 7 isoform X2 [K02620]
WNT10B (101526780): protein Wnt-10b [K01357]
MGST1 (101527080): microsomal glutathione S-transferase 1 [K00799; EC 2.5.1.18]
WNT7B (101527317): protein Wnt-7b isoform X1 [K00572]
ARID1B (101527927): AT-rich interactive domain-containing protein 1B isoform X1 [K11653]
DDB2 (101527969): DNA damage-binding protein 2 [K10140]
PIK3R3 (101528030): phosphatidylinositol 3-kinase regulatory subunit gamma isoform X1 [K02649]
RPS6KB1 (101528246): ribosomal protein S6 kinase beta-1 isoform X1 [K04688; EC 2.7.11.1]
TP53 (101528346): cellular tumor antigen p53 [K04451]
FZD3 (101528374): frizzled-3 [K02329]
E2F2 (101528728): transcription factor E2F2 [K09389]
FZD1 (101528861): frizzled-1 [K02432]
POLK (101528874): DNA polymerase kappa [K03511; EC 2.7.7.7]
DVL3 (101528918): segment polarity protein dishevelled homolog DVL-3 isoform X1 [K02353]
CTNNB1 (101528934): catenin beta-1 isoform X1 [K02105]
SHC1 (101529134): SHC-transforming protein 1 isoform X1 [K06279]
ACTL6B (101529370): actin-like protein 6B [K11652]
MAP2K2 (101529486): dual specificity mitogen-activated protein kinase kinase 2 [K04369; EC 2.7.12.2]
SMAD2 (101529841): mothers against decapentaplegic homolog 2 [K04500]
E2F1 (101529862): transcription factor E2F1 [K17454]
ARAF (101529871): serine/threonine-protein kinase A-Raf [K08845; EC 2.7.11.1]
101529904: transforming growth factor beta-1 proprotein-like [K13375]
PTEN (101529935): phosphatidylinositol 3,4,5-trisphosphate 3-phosphatase and dual-specificity protein phosphatase PTEN [K01110; EC 3.1.3.16, 3.1.3.48, 3.1.3.67]
ELK1 (101530378): ETS domain-containing protein Elk-1 [K04375]
101530428: casein kinase I-like [K08957; EC 2.7.11.1]
CDK4 (101530437): cyclin-dependent kinase 4 [K02089; EC 2.7.11.22]
WNT11 (101530628): protein Wnt-11 isoform X1 [K01384]
SMARCB1 (101530636): SWI/SNF-related matrix-associated actin-dependent regulator of chromatin subfamily B member 1 isoform X1 [K11648]
CDK6 (101530682): cyclin-dependent kinase 6 [K02091; EC 2.7.11.22]
MAPK3 (101530701): mitogen-activated protein kinase 3 isoform X1 [K04371; EC 2.7.11.24]
SMARCD2 (101530733): SWI/SNF-related matrix-associated actin-dependent regulator of chromatin subfamily D member 2 [K11650]
101530782: casein kinase I-like [K08957; EC 2.7.11.1]
WNT8B (101530831): protein Wnt-8b [K00714]
GRB2 (101531037): growth factor receptor-bound protein 2 isoform X1 [K04364]
WNT3A (101531097): protein Wnt-3a [K00312]
SMARCE1 (101531149): SWI/SNF-related matrix-associated actin-dependent regulator of chromatin subfamily E member 1 [K11651]
101531328: glutathione S-transferase Mu 1 [K00799; EC 2.5.1.18]
101531527: glutathione S-transferase theta-4 [K00799; EC 2.5.1.18]
CCND1 (101531631): G1/S-specific cyclin-D1 isoform X2 [K04503]
HRAS (101531636): GTPase HRas [K02833]
101531637: glutathione S-transferase A4 [K00799; EC 2.5.1.18]
101531644: cyclin-dependent kinase inhibitor 2A [K06621]
101531717: glutathione S-transferase omega-2 [K00799; EC 2.5.1.18]
SMARCC1 (101531723): SWI/SNF complex subunit SMARCC1 [K11649]
101531866: glutathione S-transferase alpha I [K00799; EC 2.5.1.18]
101531950: glutathione S-transferase Yc-like [K00799; EC 2.5.1.18]
GSTO1 (101531952): glutathione S-transferase omega-1 isoform X1 [K00799; EC 2.5.1.18]
FZD5 (101532093): frizzled-5 [K02375]
101532141: LOW QUALITY PROTEIN: casein kinase I-like [K08957; EC 2.7.11.1]
WNT4 (101532229): protein Wnt-4 [K00408]
101532277: glutathione S-transferase Mu 1-like isoform X2 [K00799; EC 2.5.1.18]
PIK3R2 (101532354): phosphatidylinositol 3-kinase regulatory subunit beta [K02649]
101532518: glutathione S-transferase Mu 1-like isoform X2 [K00799; EC 2.5.1.18]
101532588: glutathione S-transferase A4-like [K00799; EC 2.5.1.18]
SMAD3 (101532983): mothers against decapentaplegic homolog 3 isoform X1 [K23605]
PIK3CB (101533024): phosphatidylinositol 4,5-bisphosphate 3-kinase catalytic subunit beta isoform [K00922; EC 2.7.1.153]
AXIN1 (101533051): axin-1 isoform X1 [K02157]
101533070: glutathione S-transferase A6-like [K00799; EC 2.5.1.18]
WNT5B (101533147): protein Wnt-5b [K00444]
TGFBR1 (101533160): TGF-beta receptor type-1 [K04674; EC 2.7.11.30]
AKT2 (101533296): RAC-beta serine/threonine-protein kinase [K04456; EC 2.7.11.1]
TGFB1 (101533379): transforming growth factor beta-1 proprotein [K13375]
MAP2K1 (101533612): dual specificity mitogen-activated protein kinase kinase 1 [K04368; EC 2.7.12.2]
GSK3B (101533693): glycogen synthase kinase-3 beta isoform X1 [K03083; EC 2.7.11.26]
PIK3CD (101533851): phosphatidylinositol 4,5-bisphosphate 3-kinase catalytic subunit delta isoform isoform X3 [K00922; EC 2.7.1.153]
KRAS (101534080): GTPase KRas isoform X1 [K07827]
IGF2 (101534278): insulin-like growth factor II [K13769]
RAF1 (101534290): RAF proto-oncogene serine/threonine-protein kinase isoform X2 [K04366; EC 2.7.11.1]
BAD (101534340): bcl2-associated agonist of cell death [K02158]
SOS1 (101534610): son of sevenless homolog 1 isoform X1 [K03099]
DPF3 (101534613): zinc finger protein DPF3 isoform X1 [K22198]
101534648: glutathione S-transferase theta-3-like [K00799; EC 2.5.1.18]
101534687: casein kinase I-like [K08957; EC 2.7.11.1]
PRKCG (101534827): protein kinase C gamma type isoform X1 [K19663; EC 2.7.11.13]
TGFBR2 (101534968): TGF-beta receptor type-2 isoform X1 [K04388; EC 2.7.11.30]
WNT8A (101535038): protein Wnt-8a [K00714]
MET (101535058): hepatocyte growth factor receptor [K05099; EC 2.7.10.1]
101535269: casein kinase I-like [K08957; EC 2.7.11.1]
GAB1 (101535368): GRB2-associated-binding protein 1 [K09593]
WNT9A (101535462): protein Wnt-9a [K01064]
IGF1R (101535483): insulin-like growth factor 1 receptor isoform X1 [K05087; EC 2.7.10.1]
SHC4 (101535980): SHC-transforming protein 4 [K17449]
WNT2B (101535993): protein Wnt-2b [K00182]
E2F3 (101536117): transcription factor E2F3 [K06620]
GSTP1 (101536139): glutathione S-transferase P [K23790; EC 2.5.1.18]
HGF (101536351): hepatocyte growth factor isoform X1 [K05460]
SMARCD3 (101536701): SWI/SNF-related matrix-associated actin-dependent regulator of chromatin subfamily D member 3 [K11650]
105941642: glutathione S-transferase Mu 2-like isoform X3 [K00799; EC 2.5.1.18]
105942099: LOW QUALITY PROTEIN: dual specificity mitogen-activated protein kinase kinase 2-like [K04369; EC 2.7.12.2]

Compounds on the reference map, across all species
Hydrogen peroxide; DNA; Calcium cation; Diacylglycerol; Nitric oxide; Superoxide; D-myo-Inositol 1,4,5-trisphosphate; Acrolein; Phosphatidylinositol-3,4,5-trisphosphate; Vinyl chloride; Aflatoxin B1; Hydroxyl radical; Hydroperoxyl radical; 4-Hydroxynonenal

The pathway described above: Hepatocellular carcinoma - Ochotona princeps (American pika)
KEGG pathway opi05225
Class: Human Diseases > Cancer: specific types

Hepatocellular carcinoma (HCC) is a major type of primary liver cancer and one of the rare human neoplasms etiologically linked to viral factors. It has been shown that, after HBV/HCV infection and alcohol or aflatoxin B1 exposure, genetic and epigenetic changes occur. The recurrent mutated genes were found to be highly enriched in multiple key driver signaling processes, including telomere maintenance, TP53, cell cycle regulation, the Wnt/beta-catenin pathway (CTNNB1 and AXIN1), the phosphatidylinositol-3 kinase (PI3K)/AKT/mammalian target of rapamycin (mTOR) pathway. Recent studies using whole-exome sequencing have revealed recurrent mutations in new driver genes involved in the chromatin remodelling (ARID1A and ARID2) and the oxidative stress (NFE2L2) pathways.

Diseases
Hepatocellular carcinoma (H00048)

Related pathways
MAPK signaling pathway; Calcium signaling pathway; Cell cycle; p53 signaling pathway; PI3K-Akt signaling pathway; Wnt signaling pathway; TGF-beta signaling pathway; Non-alcoholic fatty liver disease; Alcoholic liver disease; Hepatitis C; Hepatitis B
